Organism: Sphingobacterium spiritivorum ATCC 33861. Proteins placed by automatic annotation (unreviewed entries).

Sub-pathway: iminoaspartate from L-aspartate (oxidase route)
Step 1 of 1: L-aspartate oxidase (EC 1.4.3.16). Genes: nadB (HMPREF0766_10935, D7VIW6)
  L-aspartate + O2 = iminosuccinate + H2O2 [RHEA:25876]

Sub-pathway: nicotinate D-ribonucleotide from nicotinate
Step 1 of 1: nicotinate phosphoribosyltransferase (EC 6.3.4.21). Genes: pncB (HMPREF0766_14399, D7VTS9)
  5-phospho-alpha-D-ribose 1-diphosphate + nicotinate + ATP + H2O = nicotinate beta-D-ribonucleotide + ADP + phosphate + diphosphate [RHEA:36163]

Sub-pathway: quinolinate from iminoaspartate
Step 1 of 1: quinolinate synthase (EC 2.5.1.72). Genes: nadA (HMPREF0766_10934, D7VIW5)
  iminosuccinate + dihydroxyacetone phosphate = quinolinate + phosphate + 2 H2O + H(+) [RHEA:25888]

Sub-pathway: nicotinate D-ribonucleotide from quinolinate
Step 1 of 1: nicotinate-nucleotide diphosphorylase (carboxylating) (EC 2.4.2.19). Genes: nadC (HMPREF0766_12136, D7VMD9)
  nicotinate beta-D-ribonucleotide + CO2 + diphosphate = quinolinate + 5-phospho-alpha-D-ribose 1-diphosphate + 2 H(+) [RHEA:12733]

Sub-pathway: deamido-NAD(+) from nicotinate D-ribonucleotide
Step 1 of 1: nicotinate-nucleotide adenylyltransferase (EC 2.7.7.18). Genes: nadD (HMPREF0766_10916, D7VIU7)
  nicotinate beta-D-ribonucleotide + ATP + H(+) = deamido-NAD(+) + diphosphate [RHEA:22860]

Sub-pathway: NAD(+) from deamido-NAD(+) (L-Gln route)
Step 1 of 1: NAD(+) synthase (glutamine-hydrolyzing) (EC 6.3.5.1). Genes: nadE (HMPREF0766_11172, D7VJK3)
  deamido-NAD(+) + L-glutamine + ATP + H2O = L-glutamate + AMP + diphosphate + NAD(+) + H(+) [RHEA:24384]

Pathway: NAD(+) biosynthesis (cofactor biosynthesis) in Sphingobacterium spiritivorum ATCC 33861.
